Triacylglycerol biosynthesis in Streptomyces pactum

Class: Glycerolipid metabolism. Proteins placed by automatic annotation (unreviewed entries).

Member: diacylglycerol O-acyltransferase (EC 2.3.1.20). Genes: B1H29_36060 (A0A1S6JIG2), B1H29_04200 (A0A1S6JJ68)
  an acyl-CoA + a 1,2-diacyl-sn-glycerol = a triacyl-sn-glycerol + CoA [RHEA:10868]
Other members. Genes: B1H29_31210 (A0A1S6JG80)
